Pathway: Pyrimidine metabolism - Coprinopsis cinerea (gray shag)
KEGG pathway cci00240
Organism: Coprinopsis cinerea (gray shag) (Eukaryotes > Fungi > Basidiomycetes > Agaricomycetes)
Derived from the reference map by orthology, which does not show that the pathway is active here.
Class: Metabolism > Nucleotide metabolism

## Pyrimidine deoxyribonucleotide biosynthesis, UDP => dTTP (module M00938, complete in this genome)
1. UDP => dUDP. dUDP + Thioredoxin disulfide + H2O <=> Thioredoxin + UDP (R02018, EC 1.17.4.1). Catalysed by ribonucleoside-diphosphate reductase subunit M1: CC1G_03383; ribonucleoside-diphosphate reductase subunit M2: CC1G_00200, CC1G_00201.
2. dUDP <=> dUTP. ATP + dUDP <=> ADP + dUTP (R02331, EC 2.7.4.6). Catalysed by nucleoside-diphosphate kinase: CC1G_03855.
3. dUTP => dUMP. dUTP + H2O <=> dUMP + Diphosphate (R02100, EC 3.6.1.23). Catalysed by dUTP diphosphatase: CC1G_00125.
4. dUMP => dTMP. dUMP + 5,10-Methylenetetrahydrofolate <=> Dihydrofolate + dTMP (R02101, EC 2.1.1.45). Catalysed by thymidylate synthase: CC1G_01532.
5. dTMP => dTDP. ATP + dTMP <=> ADP + dTDP (R02094, EC 2.7.4.9). Catalysed by dTMP kinase: CC1G_05920.
6. dTDP <=> dTTP. ATP + dTDP <=> ADP + dTTP (R02093, EC 2.7.4.6). Catalysed by nucleoside-diphosphate kinase: CC1G_03855.

## Pyrimidine ribonucleotide biosynthesis, UMP => UDP/UTP,CDP/CTP (module M00052, complete in this genome)
1. UMP <=> UDP. ATP + UMP <=> ADP + UDP (R00158, EC 2.7.4.14). Catalysed by UMP-CMP kinase: CC1G_11766.
2. UDP <=> UTP. ATP + UDP <=> ADP + UTP (R00156, EC 2.7.4.6). Catalysed by nucleoside-diphosphate kinase: CC1G_03855.
3. UTP => CTP. ATP + UTP + Ammonia <=> ADP + Orthophosphate + CTP (R00571, EC 6.3.4.2). Catalysed by CTP synthase: CC1G_05482. Alternatively: ATP + UTP + L-Glutamine + H2O <=> ADP + Orthophosphate + CTP + L-Glutamate (R00573, EC 6.3.4.2). Catalysed by CTP synthase: CC1G_05482.
4. CTP <=> CDP. ATP + CDP <=> ADP + CTP (R00570, EC 2.7.4.6). Catalysed by nucleoside-diphosphate kinase: CC1G_03855.

## Deoxyribonucleotide biosynthesis, ADP/GDP/CDP/UDP => dATP/dGTP/dCTP/dUTP (module M00053, complete in this genome)
1. ADP => dADP. dADP + Thioredoxin disulfide + H2O <=> Thioredoxin + ADP (R02017, EC 1.17.4.1). Catalysed by ribonucleoside-diphosphate reductase subunit M1: CC1G_03383; ribonucleoside-diphosphate reductase subunit M2: CC1G_00200, CC1G_00201.
2. dADP => dATP. ATP + dADP <=> ADP + dATP (R01137, EC 2.7.4.6). Catalysed by nucleoside-diphosphate kinase: CC1G_03855.
3. New starting compound: GDP => dGDP. dGDP + Thioredoxin disulfide + H2O <=> GDP + Thioredoxin (R02019, EC 1.17.4.1). Catalysed by ribonucleoside-diphosphate reductase subunit M1: CC1G_03383; ribonucleoside-diphosphate reductase subunit M2: CC1G_00200, CC1G_00201.
4. dGDP => dGTP. ATP + dGDP <=> ADP + dGTP (R01857, EC 2.7.4.6). Catalysed by nucleoside-diphosphate kinase: CC1G_03855.
5. New starting compound: CDP => dCDP. dCDP + Thioredoxin disulfide + H2O <=> Thioredoxin + CDP (R02024, EC 1.17.4.1). Catalysed by ribonucleoside-diphosphate reductase subunit M1: CC1G_03383; ribonucleoside-diphosphate reductase subunit M2: CC1G_00200, CC1G_00201.
6. dCDP <=> dCTP. ATP + dCDP <=> ADP + dCTP (R02326, EC 2.7.4.6). Catalysed by nucleoside-diphosphate kinase: CC1G_03855.
7. New starting compound: UDP => dUDP. Reaction R02018 (CC1G_03383, CC1G_00200, CC1G_00201), as in step 1 of module M00938.
8. dUDP <=> dUTP. Reaction R02331 (CC1G_03855), as in step 2 of module M00938.

## De novo pyrimidine biosynthesis, glutamine (+ PRPP) => UMP (module M00051, partly present)
1. L-Glutamine => Carbamoyl phosphate. 2 ATP + L-Glutamine + HCO3- + H2O <=> 2 ADP + Orthophosphate + L-Glutamate + Carbamoyl phosphate (R00575, EC 6.3.5.5). Catalysed by carbamoyl-phosphate synthase large subunit: CC1G_11823; carbamoyl-phosphate synthase small subunit: CC1G_01969; carbamoyl-phosphate synthase / aspartate carbamoyltransferase: CC1G_04764.
2. Carbamoyl phosphate => N-Carbamoyl-L-aspartate. Carbamoyl phosphate + L-Aspartate <=> Orthophosphate + N-Carbamoyl-L-aspartate (R01397, EC 2.1.3.2). Catalysed by carbamoyl-phosphate synthase / aspartate carbamoyltransferase: CC1G_04764.
3. N-Carbamoyl-L-aspartate <=> (S)-Dihydroorotate. (S)-Dihydroorotate + H2O <=> N-Carbamoyl-L-aspartate (R01993, EC 3.5.2.3). Catalysed by dihydroorotase: CC1G_00036.
4. (S)-Dihydroorotate <=> Orotate. (S)-Dihydroorotate + Fumarate <=> Orotate + Succinate (R01867, EC 1.3.98.1). Catalysed by dihydroorotate dehydrogenase (fumarate): CC1G_03745. Alternatively: (S)-Dihydroorotate + Quinone <=> Orotate + Hydroquinone (R01868, EC 1.3.5.2). Catalysed by dihydroorotate dehydrogenase: CC1G_00927.
5. Orotate + 5-Phospho-alpha-D-ribose 1-diphosphate <=> Orotidine 5'-phosphate. Reaction R01870. No gene is listed for this step.
6. Orotidine 5'-phosphate => UMP. Orotidine 5'-phosphate <=> UMP + CO2 (R00965, EC 4.1.1.23). Catalysed by orotidine-5'-phosphate decarboxylase: CC1G_00393.

## Further reactions
* 3-Oxopropanoate => 3-Hydroxypropanoate. 3-Hydroxypropanoate + NADP+ <=> 3-Oxopropanoate + NADPH + H+ (R09289, EC 1.1.1.-). Catalysed by 3-hydroxy acid dehydrogenase / malonic semialdehyde reductase: CC1G_04263.
* Uracil => UMP. UMP + Diphosphate <=> Uracil + 5-Phospho-alpha-D-ribose 1-diphosphate (R00966, EC 2.4.2.9). Catalysed by uracil phosphoribosyltransferase: CC1G_00435, CC1G_06659.
* UMP => Uridine. UMP + H2O <=> Uridine + Orthophosphate (R00963, EC 3.1.3.5). Catalysed by 5'-nucleotidase: CC1G_09018, CC1G_05151.
* Uridine => UMP. ATP + Uridine <=> ADP + UMP (R00964, EC 2.7.1.48). Catalysed by uridine kinase: CC1G_12413.
* Uracil <=> Pseudouridine 5'-phosphate. Uracil + D-Ribose 5-phosphate <=> Pseudouridine 5'-phosphate + H2O (R01055, EC 4.2.1.70). Catalysed by pseudouridylate synthase / pseudouridine kinase: CC1G_13635.
* Uridine => UMP. UTP + Uridine <=> UDP + UMP (R00967). Catalysed by uridine kinase: CC1G_12413.
* Uridine => UMP. GTP + Uridine <=> GDP + UMP (R00968, EC 2.7.1.48). Catalysed by uridine kinase: CC1G_12413.
* Uridine => UMP. ITP + Uridine <=> IDP + UMP (R00970). Catalysed by uridine kinase: CC1G_12413.
* Uridine <=> Uracil. Uridine + Orthophosphate <=> Uracil + alpha-D-Ribose 1-phosphate (R01876, EC 2.4.2.3). Catalysed by uridine phosphorylase: CC1G_05833.
* Uridine => UMP. dGTP + Uridine <=> dGDP + UMP (R01880). Catalysed by uridine kinase: CC1G_12413.
* Uridine => UMP. dTTP + Uridine <=> dTDP + UMP (R02097). Catalysed by uridine kinase: CC1G_12413.
* Uridine => UMP. dCTP + Uridine <=> dCDP + UMP (R02327). Catalysed by uridine kinase: CC1G_12413.
* Uridine => UMP. dUTP + Uridine <=> dUDP + UMP (R02332). Catalysed by uridine kinase: CC1G_12413.
* UDP => UMP. UDP + H2O <=> UMP + Orthophosphate (R00155, EC 3.6.1.5). Catalysed by Golgi apyrase: CC1G_01031.
* dUMP => dUDP. ATP + dUMP <=> ADP + dUDP (R02098, EC 2.7.4.9). Catalysed by dTMP kinase: CC1G_05920.
* dUMP => Deoxyuridine. dUMP + H2O <=> Deoxyuridine + Orthophosphate (R02102, EC 3.1.3.5, 3.1.3.89). Catalysed by 5'-nucleotidase: CC1G_09018, CC1G_05151; 5'-deoxynucleotidase: CC1G_08366.
* Deoxyuridine <=> Uracil. Deoxyuridine + Orthophosphate <=> Uracil + 2-Deoxy-D-ribose 1-phosphate (R02484, EC 2.4.2.3). Catalysed by uridine phosphorylase: CC1G_05833.
* dTMP => Thymidine. dTMP + H2O <=> Thymidine + Orthophosphate (R01569, EC 3.1.3.5, 3.1.3.89). Catalysed by 5'-nucleotidase: CC1G_09018, CC1G_05151; 5'-deoxynucleotidase: CC1G_08366.
* dTDP => dTMP. dTDP + H2O <=> dTMP + Orthophosphate (R02092, EC 3.6.1.5). Catalysed by Golgi apyrase: CC1G_01031.
* dTTP => dTDP. dTTP + H2O <=> dTDP + Orthophosphate (R02095, EC 3.6.1.5). Catalysed by Golgi apyrase: CC1G_01031.
* UTP => UDP. UTP + H2O <=> UDP + Orthophosphate (R00159, EC 3.6.1.5). Catalysed by Golgi apyrase: CC1G_01031.
* Cytidine => CMP. ATP + Cytidine <=> ADP + CMP (R00513, EC 2.7.1.48). Catalysed by uridine kinase: CC1G_12413.
* CMP => Cytidine. CMP + H2O <=> Cytidine + Orthophosphate (R00511, EC 3.1.3.5). Catalysed by 5'-nucleotidase: CC1G_09018, CC1G_05151.
* Cytidine => CMP. UTP + Cytidine <=> UDP + CMP (R00516). Catalysed by uridine kinase: CC1G_12413.
* CMP <=> CDP. ATP + CMP <=> ADP + CDP (R00512, EC 2.7.4.14). Catalysed by UMP-CMP kinase: CC1G_11766.
* CDP => CMP. CDP + H2O <=> CMP + Orthophosphate (R00514, EC 3.6.1.5). Catalysed by Golgi apyrase: CC1G_01031.
* dCMP => dUMP. dCMP + H2O <=> dUMP + Ammonia (R01663, EC 3.5.4.12). Catalysed by dCMP deaminase: CC1G_01851.
* dCMP => Deoxycytidine. dCMP + H2O <=> Deoxycytidine + Orthophosphate (R01664, EC 3.1.3.5, 3.1.3.89). Catalysed by 5'-nucleotidase: CC1G_09018, CC1G_05151; 5'-deoxynucleotidase: CC1G_08366.
* dCMP <=> dCDP. ATP + dCMP <=> ADP + dCDP (R01665, EC 2.7.4.14). Catalysed by UMP-CMP kinase: CC1G_11766.
* 2'-Deoxy-5-hydroxymethylcytidine-5'-diphosphate => 2'-Deoxy-5-hydroxymethylcytidine-5'-triphosphate. 2'-Deoxy-5-hydroxymethylcytidine-5'-diphosphate + ATP <=> 2'-Deoxy-5-hydroxymethylcytidine-5'-triphosphate + ADP (R00139, EC 2.7.4.6). Catalysed by nucleoside-diphosphate kinase: CC1G_03855.
* Deoxycytidine => Deoxyuridine. Deoxycytidine + H2O <=> Deoxyuridine + Ammonia (R02485, EC 3.5.4.5). Catalysed by cytidine deaminase: CC1G_03988.
* Cytidine => CMP. GTP + Cytidine <=> GDP + CMP (R00517, EC 2.7.1.48). Catalysed by uridine kinase: CC1G_12413.
* Cytidine => CMP. dATP + Cytidine <=> dADP + CMP (R01548). Catalysed by uridine kinase: CC1G_12413.
* Cytidine => Uridine. Cytidine + H2O <=> Uridine + Ammonia (R01878, EC 3.5.4.5). Catalysed by cytidine deaminase: CC1G_03988.
* Cytidine => CMP. dGTP + Cytidine <=> dGDP + CMP (R02091). Catalysed by uridine kinase: CC1G_12413.
* Cytidine => CMP. dCTP + Cytidine <=> dCDP + CMP (R02371). Catalysed by uridine kinase: CC1G_12413.
* Cytidine => CMP. dUTP + Cytidine <=> dUDP + CMP (R02372). Catalysed by uridine kinase: CC1G_12413.
* CTP => CDP. CTP + H2O <=> CDP + Orthophosphate (R00569, EC 3.6.1.5). Catalysed by Golgi apyrase: CC1G_01031.
* Pseudouridine => Pseudouridine 5'-phosphate. ATP + Pseudouridine <=> ADP + Pseudouridine 5'-phosphate (R03315, EC 2.7.1.83). Catalysed by pseudouridylate synthase / pseudouridine kinase: CC1G_13635.

## Modules complete in this genome
* Pyrimidine ribonucleotide biosynthesis, UMP => UDP/UTP,CDP/CTP (M00052)
* Deoxyribonucleotide biosynthesis, ADP/GDP/CDP/UDP => dATP/dGTP/dCTP/dUTP (M00053)
* Pyrimidine deoxyribonucleotide biosynthesis, UDP => dTTP (M00938)
